L-methionine biosynthesis via salvage pathway in Halarcobacter mediterraneus

Class: Amino-acid biosynthesis. Proteins placed by automatic annotation (unreviewed entries).

Other members. Genes: CP965_04185 (A0A4Q1AZ19)
